Nitrate reduction (assimilation) in Breoghania corrubedonensis

Class: Nitrogen metabolism. Proteins placed by automatic annotation (unreviewed entries).

Other members. Genes: C8N35_1011248 (A0A2T5VHG8)
